AGORA2 Capnocytophaga granulosa ATCC 51502: Selenoamino acid metabolism
Organism: Capnocytophaga granulosa ATCC 51502
3 reactions and 3 genes.

- H2O + selenomethionine ⇌ 2-Oxobutanoate + Methaneselenol + Ammonium in the cytosol. Cystathionine Gamma-Lyase (EC 4.4.1.1), encoded by 641143.3.1682.peg.
- H2O + Se-Adenosylselenohomocysteine → Adenosine + Selenohomocysteine in the cytosol. Se-Adenosylselenohomocysteine Hydrolase (EC 3.3.1.1), encoded by g.32240.CDS.154.
- Selenohomocysteine + L-serine → H2O + Selenocystathionine in the cytosol. Selanocystathionine Beta-Synthase (EC 4.2.1.22), encoded by g.32240.CDS.1791.